Tetrahydrofolate biosynthesis in Desulfosarcina alkanivorans

Class: Cofactor biosynthesis. Proteins placed by automatic annotation (unreviewed entries).

Sub-pathway: 7,8-dihydrofolate from 2-amino-4-hydroxy-6-hydroxymethyl-7,8-dihydropteridine diphosphate and 4-aminobenzoate
Step 1 of 2: dihydropteroate synthase (EC 2.5.1.15). Genes: folP (DSCA_56370, A0A5K7Z517)
  (7,8-dihydropterin-6-yl)methyl diphosphate + 4-aminobenzoate = 7,8-dihydropteroate + diphosphate [RHEA:19949]
Step 2 of 2: tetrahydrofolate synthase (EC 6.3.2.17); dihydrofolate synthase (EC 6.3.2.12). Genes: DSCA_64650 (A0A5K7YVU7)
  (6S)-5,6,7,8-tetrahydrofolyl-(gamma-L-Glu)(n) + L-glutamate + ATP = (6S)-5,6,7,8-tetrahydrofolyl-(gamma-L-Glu)(n+1) + ADP + phosphate + H(+) [RHEA:10580]
  7,8-dihydropteroate + L-glutamate + ATP = 7,8-dihydrofolate + ADP + phosphate + H(+) [RHEA:23584]
  (6R)-5,10-methylenetetrahydrofolyl-(gamma-L-Glu)(n) + L-glutamate + ATP = (6R)-5,10-methylenetetrahydrofolyl-(gamma-L-Glu)(n+1) + ADP + phosphate + H(+) [RHEA:51912]
  10-formyltetrahydrofolyl-(gamma-L-Glu)(n) + L-glutamate + ATP = 10-formyltetrahydrofolyl-(gamma-L-Glu)(n+1) + ADP + phosphate + H(+) [RHEA:51904]

Not placed at a step:
Other members. Genes: folK (DSCA_00950, A0A5K7YCL6)
